L-threonine biosynthesis in Paenibacillus solani

Class: Amino-acid biosynthesis. Proteins placed by automatic annotation (unreviewed entries).

Sub-pathway: L-threonine from L-aspartate
Step 1 of 5: aspartate kinase (EC 2.7.2.4). Genes: AM231_05355 (A0A0M1P2B5), AM231_12965 (A0A0M1P6C4)
  L-aspartate + ATP = 4-phospho-L-aspartate + ADP [RHEA:23776]
Step 3 of 5: homoserine dehydrogenase (EC 1.1.1.3). Genes: AM231_03035 (A0A0M1P1F9)
  L-homoserine + NADP(+) = L-aspartate 4-semialdehyde + NADPH + H(+) [RHEA:15761]
Step 4 of 5: homoserine kinase (EC 2.7.1.39). Genes: thrB (AM231_03045, A0A0M1P2D5)
  L-homoserine + ATP = O-phospho-L-homoserine + ADP + H(+) [RHEA:13985]
Step 5 of 5: threonine synthase (EC 4.2.3.1). Genes: AM231_03040 (A0A0M1P143)
  O-phospho-L-homoserine + H2O = L-threonine + phosphate [RHEA:10840]
